Organism: Chrysemys picta bellii. Proteins placed by automatic annotation (unreviewed entries).

Sub-pathway: hypotaurine from L-cysteine
Step 1 of 2: cysteine dioxygenase (EC 1.13.11.20). Genes: CDO1 (A0A8C3H5K6)
  L-cysteine + O2 = 3-sulfino-L-alanine + H(+) [RHEA:20441]

Pathway: taurine biosynthesis (organosulfur biosynthesis) in Chrysemys picta bellii.
